1-deoxy-D-xylulose 5-phosphate biosynthesis in Alkaliphilus metalliredigens QYMF

Class: Metabolic intermediate biosynthesis. Proteins placed by automatic annotation (unreviewed entries).

Sub-pathway: 1-deoxy-D-xylulose 5-phosphate from D-glyceraldehyde 3-phosphate and pyruvate
Step 1 of 1: 1-deoxy-D-xylulose-5-phosphate synthase (EC 2.2.1.7). Genes: dxs (Amet_2508, A6TR43)
  D-glyceraldehyde 3-phosphate + pyruvate + H(+) = 1-deoxy-D-xylulose 5-phosphate + CO2 [RHEA:12605]
